Phenylalanine metabolism in unclassified Ruminococcaceae (metagenomic species pangenome msp_1150)
Subsystem of Gut microbiome atlas model msp_1150, a genome-scale metabolic model of unclassified Ruminococcaceae (metagenomic species pangenome msp_1150). It holds 4 reactions.
The model file names no subsystems; reactions are grouped by the subsystem or pathway that their identifiers have in BiGG, VMH, KEGG or MetaCyc, so a group may be only a fragment of its pathway.

1. acetaldehyde:NAD+ oxidoreductase (CoA-acetylating) (rxn00171), EC 1.2.1.10
   NAD + CoA + Acetaldehyde => NADH + Acetyl-CoA + H+  (cytosol)

2. L-Phenylalanine:2-oxoglutarate aminotransferase (rxn00493), EC 2.6.1.1, 2.6.1.1, 2.6.1.9, 2.6.1.5, 2.6.1.57, 2.6.1.58, 2.6.1.9
   2-Oxoglutarate + L-Phenylalanine <=> L-Glutamate + Phenylpyruvate  (cytosol)

3. Phenylpropanoate:NAD+ delta2-oxidoreductase (rxn01610), EC 1.3.1.31
   NADH + H+ + (E)-Cinnamate => NAD + Phenylpropanoate  (cytosol)

4. Phenylglyoxylate:NAD+ oxidoreductase (rxn01772), EC 1.2.1.58
   NAD + CoA + Benzoylformate => NADH + CO2 + Benzoyl-CoA  (cytosol)